Organism: Nocardia mexicana. Proteins placed by automatic annotation (unreviewed entries).

Other members. Genes: DFR68_106423 (A0A370H1U2), DFR68_106421 (A0A370H1Z9)

Pathway: isopentenyl diphosphate biosynthesis via mevalonate pathway (isoprenoid biosynthesis) in Nocardia mexicana.
